Organism: Planococcus maitriensis. Proteins placed by automatic annotation (unreviewed entries).

Sub-pathway: L-valine from pyruvate
Step 1 of 4: acetolactate synthase (EC 2.2.1.6). Genes: DP119_15170 (A0A365JZR7), ilvB (DP119_15175, A0A365JZU8)
  2 pyruvate + H(+) = (2S)-2-acetolactate + CO2 [RHEA:25249]
Step 2 of 4: ketol-acid reductoisomerase (NADP(+)) (EC 1.1.1.86); ketol-acid reductoisomerase [NAD(P)(+)] (EC 1.1.1.383). Genes: ilvC (DP119_15165, A0A365K078)
  (2R)-2,3-dihydroxy-3-methylbutanoate + NADP(+) = (2S)-2-acetolactate + NADPH + H(+) [RHEA:22068]
  (2R,3R)-2,3-dihydroxy-3-methylpentanoate + NADP(+) = (S)-2-ethyl-2-hydroxy-3-oxobutanoate + NADPH + H(+) [RHEA:13493]
Step 3 of 4: dihydroxy-acid dehydratase (EC 4.2.1.9). Genes: ilvD (DP119_13450, A0A365K1D5)
  (2R,3R)-2,3-dihydroxy-3-methylpentanoate = (S)-3-methyl-2-oxopentanoate + H2O [RHEA:27694]
  (2R)-2,3-dihydroxy-3-methylbutanoate = 3-methyl-2-oxobutanoate + H2O [RHEA:24809]
Step 4 of 4: branched-chain-amino-acid transaminase (EC 2.6.1.42). Genes: ilvE (DP119_15180, A0A365K090)
  L-leucine + 2-oxoglutarate = 4-methyl-2-oxopentanoate + L-glutamate [RHEA:18321]
  L-valine + 2-oxoglutarate = 3-methyl-2-oxobutanoate + L-glutamate [RHEA:24813]
  L-isoleucine + 2-oxoglutarate = (S)-3-methyl-2-oxopentanoate + L-glutamate [RHEA:24801]
Step 4 of 4: branched-chain-amino-acid transaminase (EC 2.6.1.42). Genes: DP119_11975 (A0A365K316)
  L-isoleucine + 2-oxoglutarate = (S)-3-methyl-2-oxopentanoate + L-glutamate [RHEA:24801]
  L-leucine + 2-oxoglutarate = 4-methyl-2-oxopentanoate + L-glutamate [RHEA:18321]
  L-valine + 2-oxoglutarate = 3-methyl-2-oxobutanoate + L-glutamate [RHEA:24813]

Pathway: L-valine biosynthesis (amino-acid biosynthesis) in Planococcus maitriensis.
